ppGpp biosynthesis in Desmarestia herbacea
Subsystem of 16bestgem Desmarestia herbacea MALE, a genome-scale metabolic model of Desmarestia herbacea. It holds 5 reactions and 27 genes.

- ATP + GDP → ADP + GTP in the cytosol. nucleoside diphosphate kinase, encoded by (D_herbacea_M_contig298_7952_1 and D_herbacea_M_contig343_9076_1) or (D_herbacea_M_contig416_10547_1) or (D_herbacea_M_contig38_9689_1) or (D_herbacea_M_contig107_722_1 and D_herbacea_M_contig85_15380_1 and D_herbacea_M_contig503_12003_1 and D_herbacea_M_contig755_14642_1) or (D_herbacea_M_contig5_11907_1 and D_herbacea_M_contig372_9581_1) or (D_herbacea_M_contig372_9581_1) or (D_herbacea_M_contig217_5760_1) or (D_herbacea_M_contig107_722_1) or (D_herbacea_M_contig2_4855_1) or (D_herbacea_M_contig298_7952_1) or (D_herbacea_M_contig225_6031_1) or (D_herbacea_M_contig85_15380_1) or (D_herbacea_M_contig125_1720_1) or (D_herbacea_M_contig755_14642_1) or (D_herbacea_M_contig343_9076_1) or (D_herbacea_M_contig5_11907_1) or (D_herbacea_M_contig143_2584_1) or (D_herbacea_M_contig503_12003_1) or (D_herbacea_M_contig107_724_1) or (D_herbacea_M_contig107_722_1 and D_herbacea_M_contig85_15380_1) or (D_herbacea_M_contig11_917_1) or (D_herbacea_M_contig1_43_1) or (D_herbacea_M_contig107_723_1).
- ATP + GDP → AMP + ppGpp + H+ in the cytosol. GDP diphosphokinase, encoded by (D_herbacea_M_contig198_4762_1) or (D_herbacea_M_contig38_9738_1) or (D_herbacea_M_contig133_2126_1) or (D_herbacea_M_contig19_4503_1) or (D_herbacea_M_contig22_5931_1) or (D_herbacea_M_contig74_14525_1) or (D_herbacea_M_contig19_4503_1 and D_herbacea_M_contig74_14525_1) or (D_herbacea_M_contig641_13705_1).
- ppGpp + H2O → diphosphate + GDP in the cytosol. guanosine-3',5'-bis(diphosphate) 3'-diphosphatase, encoded by (D_herbacea_M_contig19_4503_1) or (D_herbacea_M_contig133_2126_1) or (D_herbacea_M_contig74_14525_1) or (D_herbacea_M_contig22_5931_1) or (D_herbacea_M_contig19_4503_1 and D_herbacea_M_contig74_14525_1) or (D_herbacea_M_contig77_14738_1).
- ATP + GTP → pppGpp + AMP + H+ in the cytosol. ATP:GTP 3'-pyrophosphotransferase, encoded by (D_herbacea_M_contig38_9738_1) or (D_herbacea_M_contig22_5931_1) or (D_herbacea_M_contig133_2126_1) or (D_herbacea_M_contig19_4503_1) or (D_herbacea_M_contig74_14525_1) or (D_herbacea_M_contig198_4762_1) or (D_herbacea_M_contig19_4503_1 and D_herbacea_M_contig74_14525_1) or (D_herbacea_M_contig641_13705_1).
- pppGpp + H2O → GTP + diphosphate in the cytosol. guanosine-3',5'-bis(diphosphate) 3'-diphosphatase, encoded by (D_herbacea_M_contig19_4503_1 and D_herbacea_M_contig74_14525_1) or (D_herbacea_M_contig77_14738_1) or (D_herbacea_M_contig22_5931_1) or (D_herbacea_M_contig19_4503_1) or (D_herbacea_M_contig133_2126_1) or (D_herbacea_M_contig74_14525_1).